Organism: Acaromyces ingoldii. Proteins placed by automatic annotation (unreviewed entries).

Sub-pathway: S-adenosyl-L-methionine from L-methionine
Step 1 of 1: methionine adenosyltransferase (EC 2.5.1.6). Genes: FA10DRAFT_113454 (A0A316YM31)
  L-methionine + ATP + H2O = S-adenosyl-L-methionine + phosphate + diphosphate [RHEA:21080]

Pathway: S-adenosyl-L-methionine biosynthesis (amino-acid biosynthesis) in Acaromyces ingoldii.
